Organism: Strongylus vulgaris. Proteins placed by automatic annotation (unreviewed entries).

Other members. Genes: SVUK_LOCUS9001 (A0A3P7J0X5)

Pathway: GDP-L-fucose biosynthesis via de novo pathway (nucleotide-sugar biosynthesis) in Strongylus vulgaris.
